L-phenylalanine biosynthesis in Shimia gijangensis

Class: Amino-acid biosynthesis. Proteins placed by automatic annotation (unreviewed entries).

Sub-pathway: phenylpyruvate from prephenate
Step 1 of 1: prephenate dehydratase (EC 4.2.1.51). Genes: SAMN05444000_110110 (A0A1M6KIC7)
  prephenate + H(+) = 3-phenylpyruvate + CO2 + H2O [RHEA:21648]
